# Solute transport > carrier-mediated transport > APC superfamily > cation:chloride co-transporter (CCC)

Organism: Citrus clementina
Source: MapMan bin assignment (PLAZA 5.0)

Genes assigned to this bin (1):
- LOC18052591 (cation-chloride cotransporter 1)

Identifier: 24.2.3.9
Parent bin: Solute transport > carrier-mediated transport > APC superfamily
